Arginine and proline metabolism - Halogeometricum borinquense
KEGG pathway hbo00330
Organism: Halogeometricum borinquense (Prokaryotes > Archaea > Methanobacteriota > Halogeometricum)
Genes are placed on KEGG's reference pathway by orthology. The organism may not use every step.
Class: Metabolism > Amino acid metabolism

## Polyamine biosynthesis, arginine => agmatine => putrescine => spermidine (module M00133, partly present)
1. L-Arginine => Agmatine. L-Arginine <=> Agmatine + CO2 (R00566, EC 4.1.1.19). Catalysed by arginine decarboxylase: Hbor_05540.
2. Agmatine => Putrescine. Agmatine + H2O <=> Putrescine + Urea (R01157, EC 3.5.3.11). Catalysed by agmatinase: Hbor_07130, Hbor_14560.
3. New starting compound: S-Adenosyl-L-methionine => S-Adenosylmethioninamine. Reaction R00178. No gene is listed for this step.
4. S-Adenosylmethioninamine + Putrescine => Spermidine. Reaction R01920. No gene is listed for this step.

## Further reactions
  N4-Acetylaminobutanal => 4-Acetamidobutanoate. N4-Acetylaminobutanal + NAD+ + H2O <=> 4-Acetamidobutanoate + NADH + H+ (R05050, EC 1.2.1.3). Catalysed by aldehyde dehydrogenase (NAD+): Hbor_20540, Hbor_35500, Hbor_36330, Hbor_38310.
  Putrescine => gamma-L-Glutamylputrescine. ATP + L-Glutamate + Putrescine <=> ADP + Orthophosphate + gamma-L-Glutamylputrescine (R07414, EC 6.3.1.11). Catalysed by gamma-glutamylputrescine synthase: Hbor_38380.
  L-Proline => (S)-1-Pyrroline-5-carboxylate. L-Proline + Quinone <=> (S)-1-Pyrroline-5-carboxylate + Hydroquinone (R01253, EC 1.5.5.2). Catalysed by proline dehydrogenase: Hbor_20520, Hbor_28400.
  L-Arginine => L-Ornithine. L-Arginine + H2O <=> L-Ornithine + Urea (R00551, EC 3.5.3.1). Catalysed by arginase: Hbor_16510.
  4-Aminobutyraldehyde => 4-Aminobutanoate. 4-Aminobutyraldehyde + NADP+ + H2O <=> 4-Aminobutanoate + NADPH + H+ (R01986, EC 1.2.1.3). Catalysed by aldehyde dehydrogenase (NAD+): Hbor_20540, Hbor_35500, Hbor_36330, Hbor_38310.
  4-Aminobutyraldehyde => 4-Aminobutanoate. 4-Aminobutyraldehyde + NAD+ + H2O <=> 4-Aminobutanoate + NADH + H+ (R02549, EC 1.2.1.3). Catalysed by aldehyde dehydrogenase (NAD+): Hbor_20540, Hbor_35500, Hbor_36330, Hbor_38310.
  Creatinine <=> Creatine. Creatinine + H2O <=> Creatine (R01884, EC 3.5.2.10). Catalysed by creatinine amidohydrolase: Hbor_19960, Hbor_25700, Hbor_27250, Hbor_37020.
  N-Methylhydantoin <=> N-Carbamoylsarcosine. ATP + N-Methylhydantoin + 2 H2O <=> ADP + Orthophosphate + N-Carbamoylsarcosine (R03187, EC 3.5.2.14). Catalysed by N-methylhydantoinase A: Hbor_32430; N-methylhydantoinase B: Hbor_32420.
  L-erythro-4-Hydroxyglutamate => (4R)-4-Hydroxy-2-oxoglutarate. L-erythro-4-Hydroxyglutamate + 2-Oxoglutarate <=> (4R)-4-Hydroxy-2-oxoglutarate + L-Glutamate (R05052, EC 2.6.1.1). Catalysed by aspartate aminotransferase: Hbor_16150, Hbor_21520, Hbor_35280.

## Other genes on the map
  Hbor_10580: conserved hypothetical protein TIGR00300 [K28013; EC 4.3.1.12]
